# Streptomycin biosynthesis - Elizabethkingia bruuniana
KEGG pathway egm00521
Organism: Elizabethkingia bruuniana (Prokaryotes > Bacteria > Bacteroidota > Elizabethkingia)
Genes are placed on KEGG's reference pathway by orthology. The organism may not use every step.
Class: Metabolism > Biosynthesis of other secondary metabolites

Streptomycin is an aminocyclitol-aminoglycoside antibiotic produced by Streptomyces griseus. Streptomycin consists of aminocyclitol (streptidine), 6-deoxyhexose (streptose), and N-methyl-L-glucosamine moieties, which are formed by independent biosynthetic pathways. All of the moieties are derived from D-glucose. The streptidine moiety is synthesized via myo-inositol, which is then oxidized at C-1 and transaminated to give scyllo-inosamine. After phosphorylation, the compound is transamidinated by arginine. The same procedure is repeated at the C-3 position. The streptose moiety is made from D-glucose via a dTDP-glucose pathway. The exact biosynthetic route for the N-methyl-L-glucosamine moiety is unknown, though the biosynthetic gene cluster have been proposed.

dTDP-L-Rha biosynthesis, Glc-1P => dTDP-L-Rha (module M00793, complete in this genome)
1. D-Glucose 1-phosphate => dTDP-glucose. dTTP + D-Glucose 1-phosphate <=> Diphosphate + dTDP-glucose (R02328, EC 2.7.7.24). Catalysed by glucose-1-phosphate thymidylyltransferase: AYC65_00870.
2. dTDP-glucose => dTDP-4-oxo-6-deoxy-D-glucose. dTDP-glucose <=> dTDP-4-oxo-6-deoxy-D-glucose + H2O (R06513, EC 4.2.1.46). Catalysed by dTDP-glucose 4,6-dehydratase: AYC65_00865.
3. dTDP-4-oxo-6-deoxy-D-glucose <=> dTDP-4-dehydro-beta-L-rhamnose (R06514, EC 5.1.3.13). Catalysed by dTDP-4-dehydrorhamnose 3,5-epimerase: AYC65_00860.
4. dTDP-4-dehydro-beta-L-rhamnose => dTDP-L-rhamnose. dTDP-L-rhamnose + NADP+ <=> dTDP-4-dehydro-beta-L-rhamnose + NADPH + H+ (R02777, EC 1.1.1.133). Catalysed by dTDP-4-dehydrorhamnose reductase: AYC65_18120, AYC65_16225.

Further reactions
  D-Glucose 1-phosphate <=> D-Glucose 6-phosphate (R08639, EC 5.4.2.2). Catalysed by phosphoglucomutase: AYC65_04875.
  D-Glucose => D-Glucose 6-phosphate. ATP + D-Glucose <=> ADP + D-Glucose 6-phosphate (R00299, EC 2.7.1.2). Catalysed by glucokinase: AYC65_03150; glucokinase: AYC65_19090.

Compounds on the reference map, across all species
D-Glucose; D-Glucose 6-phosphate; D-Glucose 1-phosphate; myo-Inositol; Streptomycin; dTDP-4-dehydro-beta-L-rhamnose; 2,4,6/3,5-Pentahydroxycyclohexanone; dTDP-glucose; Streptidine 6-phosphate; Streptomycin 6-phosphate; 1-Amino-1-deoxy-scyllo-inositol; Dihydrostreptomycin 6-phosphate; 1-Amino-1-deoxy-scyllo-inositol 4-phosphate; 1-Guanidino-1-deoxy-scyllo-inositol 4-phosphate; 1D-1-Guanidino-3-amino-1,3-dideoxy-scyllo-inositol; dTDP-L-rhamnose; dTDP-L-dihydrostreptose; 1D-myo-Inositol 3-phosphate; 1-Guanidino-1-deoxy-scyllo-inositol; 1D-1-Guanidino-1-deoxy-3-dehydro-scyllo-inositol; O-(1->4)-alpha-L-Dihydrostreptosyl-streptidine 6-phosphate; NDP-N-methyl-L-glucosamine; N1-Amidinostreptamine 6-phosphate; dTDP-4-oxo-6-deoxy-D-glucose

Modules complete in this genome
  dTDP-L-Rha biosynthesis, Glc-1P => dTDP-L-Rha (M00793)

Related pathways
  Polyketide sugar unit biosynthesis
